AMP biosynthesis via de novo pathway in Aerophototrophica crusticola

Class: Purine metabolism. Proteins placed by automatic annotation (unreviewed entries).

Sub-pathway: AMP from IMP
Step 1 of 2: adenylosuccinate synthase (EC 6.3.4.4). Genes: purA (HHL28_11990, A0A858R8K7)
  IMP + L-aspartate + GTP = N(6)-(1,2-dicarboxyethyl)-AMP + GDP + phosphate + 2 H(+) [RHEA:15753]
Step 2 of 2: adenylosuccinate lyase (EC 4.3.2.2). Genes: HHL28_14980 (A0A858R9Q4)
  (2S)-2-[5-amino-1-(5-phospho-beta-D-ribosyl)imidazole-4-carboxamido]succinate = 5-amino-1-(5-phospho-beta-D-ribosyl)imidazole-4-carboxamide + fumarate [RHEA:23920]
  N(6)-(1,2-dicarboxyethyl)-AMP = fumarate + AMP [RHEA:16853]
